Organism: Vibrio sinensis. Proteins placed by automatic annotation (unreviewed entries).

Member: chorismate lyase (EC 4.1.3.40). Genes: ubiC (DZ860_21925, A0A3A6QB16)
  chorismate = 4-hydroxybenzoate + pyruvate [RHEA:16505]
Member: 4-hydroxybenzoate polyprenyltransferase (EC 2.5.1.39). Genes: ubiA (DZ860_21920, A0A3A6QGN5)
  all-trans-octaprenyl diphosphate + 4-hydroxybenzoate = 4-hydroxy-3-(all-trans-octaprenyl)benzoate + diphosphate [RHEA:27782]
Member: 2-methoxy-6-polyprenyl-1,4-benzoquinol methylase (EC 2.1.1.201); demethylmenaquinone methyltransferase (EC 2.1.1.163). Genes: ubiE (DZ860_16465, A0A3A6QNP4)
  a 2-methoxy-6-(all-trans-polyprenyl)benzene-1,4-diol + S-adenosyl-L-methionine = a 5-methoxy-2-methyl-3-(all-trans-polyprenyl)benzene-1,4-diol + S-adenosyl-L-homocysteine + H(+) [RHEA:28286]
  a 2-demethylmenaquinol + S-adenosyl-L-methionine = a menaquinol + S-adenosyl-L-homocysteine + H(+) [RHEA:42640]
Member: 3-demethylubiquinol 3-O-methyltransferase (EC 2.1.1.64); 2-polyprenyl-6-hydroxyphenol methylase (EC 2.1.1.222). Genes: ubiG (DZ860_21340, A0A3A6QVV6)
  a 3-demethylubiquinol + S-adenosyl-L-methionine = a ubiquinol + S-adenosyl-L-homocysteine + H(+) [RHEA:44380]
  a 3-(all-trans-polyprenyl)benzene-1,2-diol + S-adenosyl-L-methionine = a 2-methoxy-6-(all-trans-polyprenyl)phenol + S-adenosyl-L-homocysteine + H(+) [RHEA:31411]
Other members. Genes: ubiU (DZ860_12940, A0A3A6QD94), ubiJ (DZ860_16460, A0A3A6QFD2), DZ860_16160 (A0A3A6QH16), ubiT (DZ860_12930, A0A3A6QI65), DZ860_13200 (A0A3A6QIB3), ubiB (DZ860_16455, A0A3A6QL39), DZ860_09900 (A0A3A6QM65), DZ860_13195 (A0A3A6QPF7), ubiK (DZ860_16375, A0A3A6QZW8), ubiV (DZ860_12945, A0A3A6R359)

Pathway: ubiquinone biosynthesis (cofactor biosynthesis) in Vibrio sinensis.
